hypusine biosynthesis

Organism: Cicer arietinum ICC4958
Source: Carietinum_icc4958Cyc enzyme list, placed on PMN pathways by enzyme name (computationally predicted pathway/genome database)

Identifier: PWY-5905
Pathway class: Modification of Amino Acid Within Proteins
Evidence in the reference record: computational

Summary (from the reference record of this pathway):
The eucaryotic translation initiation factor 5A (elF-5A) present in all eucaryotic cells undergo post translational modification to become activate, which then participates in the initiation of protein synthesis. The elF-5A modification involves the addition of a butylamine residue derived from spermidine to a highly conserved lysine in the elF-5A [PMID 11278418]. This results in the formation of an unusual amino acid called hypusine and yields the activated elF-5A. The biosynthesis of hypusine occurs exclusively in this protein by two enzymatic steps, the first being deoxyhypusine synthase and the second being deoxyhypusine hydroxylase [PMID 10542236]. The biosynthesis of hypusine involves two enzymatic steps, the first of these enzymes have been isolated and characterized from several plants and homologue's for the second have been identified in Arabidopsis and Oryza genome sequence, though their isolation has not been done yet. In tomato, the finding that there is an increase in the abundance of DHS mRNA as well as elf5A mRNA senescing flowers and fruits as well as environmentally stressed leaves indicates that this enzyme plays a role in programmed cell death [PMID 11278418]. The antisense suppression of deoxyhypusine synthase in tomato dealys fruit softening and alters growth and development [PMID 15951486]. The biosynthesis of hypusine is found in eukaryotes and the DHS and DOHH enzymes are highly conserved indicating that the fundamental cellular function of elF5A is maintained in mammalian cell proliferation. The strict substrate specificity for hypusine modification provides a window for drug targeting of the enzymes involved in biosynthesis particularly in aberrant cell proliferation [PMID 17476569].

Reaction steps:
1. spermidine + NAD+ => (E)-(4-aminobutylidene)(3-aminopropyl)amine + NADH + H+ (RXN-13414)
   enzyme: deoxyhypusine synthase, encoded by Ca_16120, Ca_12136, Ca_12138
2. (E)-(4-aminobutylidene)(3-aminopropyl)amine + a [deoxyhypusine synthase]-L-lysine => a [deoxyhypusine synthase]-N-(4-aminobutylidene)-lysine + propane-1,3-diamine (RXN-13415)
   enzyme: deoxyhypusine synthase, encoded by Ca_16120, Ca_12136, Ca_12138
3. a [deoxyhypusine synthase]-N-(4-aminobutylidene)-lysine + an [eIF5A-precursor]-lysine => an [eIF5A-precursor]-N-(4-aminobutylidene)-lysine + a [deoxyhypusine synthase]-L-lysine + H+ (RXN-13416)
   enzyme: deoxyhypusine synthase, encoded by Ca_16120, Ca_12136, Ca_12138
4. an [eIF5A-precursor]-N-(4-aminobutylidene)-lysine + NADH + H+ => an [eIF5A-precursor]-deoxyhypusine + NAD+ (RXN-13417)
   enzyme: deoxyhypusine synthase, encoded by Ca_16120, Ca_12136, Ca_12138
5. an [eIF5A-precursor]-deoxyhypusine + dioxygen + a reduced two electron carrier => an [eIF5A]-hypusine + H2O + an oxidized electron carrier (EC 1.14.99.29; DEOXYHYPUSINE-MONOOXYGENASE-RXN)
   enzyme: deoxyhypusine hydroxylase, encoded by Ca_08829, Ca_21634

Genes (5): Ca_16120, Ca_12136, Ca_12138, Ca_08829, Ca_21634
